# Phenylalanine metabolism - Sulfobacillus acidophilus TPY
KEGG pathway say00360
Organism: Sulfobacillus acidophilus TPY (Prokaryotes > Bacteria > Clostridia > Sulfobacillus)
Derived from the reference map by orthology, which does not show that the pathway is active here.
Class: Metabolism > Amino acid metabolism

[Trans-cinnamate degradation, trans-cinnamate => acetyl-CoA (module M00545, partly present)]
1. trans-Cinnamate => cis-3-(3-Carboxyethenyl)-3,5-cyclohexadiene-1,2-diol. trans-Cinnamate + Oxygen + NADH + H+ <=> cis-3-(3-Carboxyethenyl)-3,5-cyclohexadiene-1,2-diol + NAD+ (R06783, EC 1.14.12.19). Catalysed by 3-phenylpropionate/trans-cinnamate dioxygenase ferredoxin reductase component: hcaD (TPY_1591); 3-phenylpropionate/trans-cinnamate dioxygenase ferredoxin component: hcaC (TPY_3322).
2. cis-3-(3-Carboxyethenyl)-3,5-cyclohexadiene-1,2-diol => trans-2,3-Dihydroxycinnamate. Reaction R06785. No gene is listed for this step.
3. From the substrate of step 1: trans-Cinnamate => trans-3-Hydroxycinnamate. Reaction R06781. No gene is listed for this step.
4. trans-3-Hydroxycinnamate => trans-2,3-Dihydroxycinnamate. trans-3-Hydroxycinnamate + Oxygen + NADH + H+ <=> trans-2,3-Dihydroxycinnamate + H2O + NAD+ (R06787, EC 1.14.13.127). Catalysed by 3-(3-hydroxy-phenyl)propionate hydroxylase: mhpA (TPY_3023).
5. trans-2,3-Dihydroxycinnamate => 2-Hydroxy-6-ketononatrienedioate. Reaction R06788. No gene is listed for this step.
6. 2-Hydroxy-6-ketononatrienedioate => 2-Hydroxy-2,4-pentadienoate. 2-Hydroxy-6-ketononatrienedioate + H2O <=> 2-Hydroxy-2,4-pentadienoate + Fumarate (R06789, EC 3.7.1.14). Catalysed by 2-hydroxy-6-oxonona-2,4-dienedioate hydrolase: TPY_0946.
7. 2-Hydroxy-2,4-pentadienoate => 4-Hydroxy-2-oxopentanoate. 2-Hydroxy-2,4-pentadienoate + H2O <=> 4-Hydroxy-2-oxopentanoate (R02601, EC 4.2.1.80). Catalysed by 2-keto-4-pentenoate hydratase: mhpD (TPY_0640).
8. 4-Hydroxy-2-oxopentanoate => Acetaldehyde. Acetaldehyde + Pyruvate <=> 4-Hydroxy-2-oxopentanoate (R00750, EC 4.1.3.39). Catalysed by 4-hydroxy 2-oxovalerate aldolase: mhpE (TPY_0642).
9. Acetaldehyde <=> Acetyl-CoA. Acetaldehyde + CoA + NAD+ <=> Acetyl-CoA + NADH + H+ (R00228, EC 1.2.1.10). Catalysed by acetaldehyde dehydrogenase: mhpF (TPY_0641).

[Phenylacetate degradation, phenylaxetate => acetyl-CoA/succinyl-CoA (module M00878, partly present)]
1. Phenylacetic acid => Phenylacetyl-CoA. ATP + Phenylacetic acid + CoA <=> AMP + Diphosphate + Phenylacetyl-CoA (R02539, EC 6.2.1.30). Catalysed by phenylacetate-CoA ligase: paaK (TPY_3277).
2. Phenylacetyl-CoA => 2-(1,2-Epoxy-1,2-dihydrophenyl)acetyl-CoA. Phenylacetyl-CoA + Oxygen + NADPH + H+ <=> 2-(1,2-Epoxy-1,2-dihydrophenyl)acetyl-CoA + H2O + NADP+ (R09838, EC 1.14.13.149). Catalysed by ring-1,2-phenylacetyl-CoA epoxidase subunit PaaA: TPY_1092, paaA (TPY_2408), TPY_3282; ring-1,2-phenylacetyl-CoA epoxidase subunit PaaC: TPY_1093, TPY_2410, paaC (TPY_3280); ring-1,2-phenylacetyl-CoA epoxidase subunit PaaD: paaD (TPY_1094), TPY_3279.
3. 2-(1,2-Epoxy-1,2-dihydrophenyl)acetyl-CoA <=> 2-Oxepin-2(3H)-ylideneacetyl-CoA (R09837, EC 5.3.3.18). Catalysed by 2-(1,2-epoxy-1,2-dihydrophenyl)acetyl-CoA isomerase: paaG (TPY_3801).
4. 2-Oxepin-2(3H)-ylideneacetyl-CoA => 3-Oxo-5,6-dehydrosuberyl-CoA semialdehyde. Reaction R09836. No gene is listed for this step.
5. 3-Oxo-5,6-dehydrosuberyl-CoA semialdehyde => 3-Oxo-5,6-dehydrosuberyl-CoA. Reaction R09820. No gene is listed for this step.
6. 3-Oxo-5,6-dehydrosuberyl-CoA => 5-Carboxy-2-pentenoyl-CoA. 3-Oxo-5,6-dehydrosuberyl-CoA + CoA <=> 5-Carboxy-2-pentenoyl-CoA + Acetyl-CoA (R09839, EC 2.3.1.223). Catalysed by 2-(1,2-epoxy-1,2-dihydrophenyl)acetyl-CoA isomerase: paaG.
7. 5-Carboxy-2-pentenoyl-CoA => (3S)-3-Hydroxyadipyl-CoA. 5-Carboxy-2-pentenoyl-CoA + H2O <=> (3S)-3-Hydroxyadipyl-CoA (R06942, EC 4.2.1.17). Catalysed by enoyl-CoA hydratase: paaG (TPY_0690).
8. (3S)-3-Hydroxyadipyl-CoA => 3-Oxoadipyl-CoA. (3S)-3-Hydroxyadipyl-CoA + NAD+ <=> 3-Oxoadipyl-CoA + NADH + H+ (R06941, EC 1.1.1.157). Catalysed by 3-hydroxybutyryl-CoA dehydrogenase: paaH (TPY_0958), paaH (TPY_3551), TPY_3799, paaH (TPY_3800).
9. 3-Oxoadipyl-CoA => Succinyl-CoA. Reaction R00829. No gene is listed for this step.

[Further reactions]
- 2-Hydroxy-6-oxonona-2,4-diene-1,9-dioate => Succinate + 2-Hydroxy-2,4-pentadienoate. 2-Hydroxy-2,4-pentadienoate + Succinate <=> 2-Hydroxy-6-oxonona-2,4-diene-1,9-dioate + H2O (R02603, EC 3.7.1.14). Catalysed by 2-hydroxy-6-oxonona-2,4-dienedioate hydrolase: TPY_0946.
- 3-(3-Hydroxyphenyl)propanoic acid => 3-(2,3-Dihydroxyphenyl)propanoate. 3-(3-Hydroxyphenyl)propanoic acid + Oxygen + NADH + H+ <=> 3-(2,3-Dihydroxyphenyl)propanoate + H2O + NAD+ (R06786, EC 1.14.13.127). Catalysed by 3-(3-hydroxy-phenyl)propionate hydroxylase: mhpA.
- Phenylpropanoate => cis-3-(Carboxy-ethyl)-3,5-cyclo-hexadiene-1,2-diol. Phenylpropanoate + Oxygen + NADH + H+ <=> cis-3-(Carboxy-ethyl)-3,5-cyclo-hexadiene-1,2-diol + NAD+ (R06782, EC 1.14.12.19). Catalysed by 3-phenylpropionate/trans-cinnamate dioxygenase ferredoxin reductase component: hcaD; 3-phenylpropionate/trans-cinnamate dioxygenase ferredoxin component: hcaC.
- Phenylacetyl-CoA => Phenylacetic acid. Phenylacetyl-CoA + H2O <=> Phenylacetic acid + CoA (R09840, EC 3.1.2.-). Catalysed by acyl-CoA thioesterase: paaI (TPY_2894).
- Phenylpyruvate <=> L-Phenylalanine. L-Phenylalanine + 2-Oxoglutarate <=> Phenylpyruvate + L-Glutamate (R00694, EC 2.6.1.1, 2.6.1.9). Catalysed by aspartate aminotransferase: aspB (TPY_3431); histidinol-phosphate aminotransferase: hisC (TPY_0917).
- D-Phenylalanine <=> Phenylpyruvate. D-Phenylalanine + 2-Oxoglutarate <=> Phenylpyruvate + D-Glutamate (R01582, EC 2.6.1.21). Catalysed by D-alanine transaminase: dat (TPY_3437).
- 2-Phenylacetamide => Phenylacetic acid. 2-Phenylacetamide + H2O <=> Phenylacetic acid + Ammonia (R02540, EC 3.5.1.4). Catalysed by amidase: TPY_1350, amiE (TPY_2008), TPY_3494.
